Organism: Domibacillus iocasae. Proteins placed by automatic annotation (unreviewed entries).

Sub-pathway: L-tryptophan from chorismate
Step 1 of 5: anthranilate synthase (EC 4.1.3.27). Genes: trpE (BA724_02670, A0A1E7DT66)
  chorismate + L-glutamine = anthranilate + pyruvate + L-glutamate + H(+) [RHEA:21732]
Step 2 of 5: anthranilate phosphoribosyltransferase (EC 2.4.2.18). Genes: trpD (BA724_02665, A0A1E7DS25)
  N-(5-phospho-beta-D-ribosyl)anthranilate + diphosphate = 5-phospho-alpha-D-ribose 1-diphosphate + anthranilate [RHEA:11768]
Step 3 of 5: phosphoribosylanthranilate isomerase (EC 5.3.1.24). Genes: trpF (BA724_02655, A0A1E7DRU6)
  N-(5-phospho-beta-D-ribosyl)anthranilate = 1-(2-carboxyphenylamino)-1-deoxy-D-ribulose 5-phosphate [RHEA:21540]
Step 4 of 5: indole-3-glycerol-phosphate synthase (EC 4.1.1.48). Genes: trpC (BA724_02660, A0A1E7DRL7)
  1-(2-carboxyphenylamino)-1-deoxy-D-ribulose 5-phosphate + H(+) = (1S,2R)-1-C-(indol-3-yl)glycerol 3-phosphate + CO2 + H2O [RHEA:23476]
Step 5 of 5: tryptophan synthase (EC 4.2.1.20). Genes: trpA (BA724_02645, A0A1E7DRL5), trpB (BA724_02650, A0A1E7DRM6)
  (1S,2R)-1-C-(indol-3-yl)glycerol 3-phosphate + L-serine = D-glyceraldehyde 3-phosphate + L-tryptophan + H2O [RHEA:10532]

Pathway: L-tryptophan biosynthesis (amino-acid biosynthesis) in Domibacillus iocasae.
